Organism: Prasinoderma coloniale
Source: MapMan bin assignment (PLAZA 5.0)

Genes assigned to this bin (1):
- PRCOL_00001951

MapMan bin: Protein homeostasis > ubiquitin-proteasome system > membrane-associated protein degradation > ER-associated protein degradation (ERAD) > HRD1 E3 ubiquitin ligase complex > E2 ubiquitin-conjugating component Ubc7/13/14
Identifier: 19.2.4.2.1.2
Parent bin: Protein homeostasis > ubiquitin-proteasome system > membrane-associated protein degradation > ER-associated protein degradation (ERAD) > HRD1 E3 ubiquitin ligase complex
